One subsystem of AGORA2 Lachnospiraceae nov ERR2221161, a genome-scale metabolic model of Lachnospiraceae nov ERR2221161, version 2.01: 23 reactions and 15 genes.
Reactions are grouped by the subsystem they have in other AGORA2 strains.

- (R)-2,3-Dihydroxy-3-methylpentanoate + NADP+ <-> (R)-3-Hydroxy-3-methyl-2-oxopentanoate + H+ + NADPH in the cytoplasm. (R)-2,3-Dihydroxy-3-methylpentanoate:NADP+ oxidoreductase (EC 1.1.1.86), encoded by ERR2221161.contigs.RAST.CDS.243 or ERR2221161.contigs.RAST.CDS.1567 or ERR2221161.contigs.RAST.CDS.1099 or ERR2221161.contigs.RAST.CDS.2599. MetaNetX MNXR83171.
- (S)-2-Aceto-2-hydroxybutanoate <-> (R)-3-Hydroxy-3-methyl-2-oxopentanoate in the cytoplasm. (S)-2-Aceto-2-hydroxybutanoate isomerase (EC 1.1.1.86, 5.4.99.3), encoded by ERR2221161.contigs.RAST.CDS.1567 or ERR2221161.contigs.RAST.CDS.243 or ERR2221161.contigs.RAST.CDS.2599 or ERR2221161.contigs.RAST.CDS.1099. MetaNetX MNXR76597.
- 2 isobutyryl-CoA(4-) + O2 -> 2 2-Methylprop-2-enoyl-CoA + 2 H2O in the cytoplasm. acyl-CoA dehydrogenase (Isobutiryl-CoA) (EC 1.3.8.1), encoded by ERR2221161.contigs.RAST.CDS.1003. MetaNetX MNXR428.
- (R)-2,3-Dihydroxy-3-methylbutanoate -> 3-methyl-2-oxobutanoate + H2O in the cytoplasm. dihydroxy-acid dehydratase (2,3-dihydroxy-3-methylbutanoate) (EC 4.2.1.9), encoded by ERR2221161.contigs.RAST.CDS.2294. MetaNetX MNXR68691.
- 3-Carboxy-3-hydroxy-4-methylpentanoate + CoA + H+ <-> 3-methyl-2-oxobutanoate + Acetyl-CoA + H2O in the cytoplasm. 3-methyl-2-oxobutanoate synthase (EC 2.3.3.13, 4.1.3.12), encoded by ERR2221161.contigs.RAST.CDS.1961. MetaNetX MNXR3135.
- 2-Oxoglutarate + L-valine <-> 3-methyl-2-oxobutanoate + L-glutamate in the cytoplasm. Valine Transaminase (EC 2.6.1.42, 2.6.1.6), encoded by ERR2221161.contigs.RAST.CDS.994. KEGG R01214; MetaNetX MNXR96230.
- 2-Oxoglutarate + L-isoleucine <-> 3-methyl-2-oxopentanoate + L-glutamate in the cytoplasm. Isoleucine Transaminase (EC 2.6.1.42), encoded by ERR2221161.contigs.RAST.CDS.994. Rhea 24804; KEGG R02199; MetaNetX MNXR96228.
- 3-methyl-2-oxopentanoate + CoA + NAD+ -> 2-methylbutanoyl-CoA(4-) + CO2 + NADH in the cytoplasm. 2-oxoisovalerate dehydrogenase (acylating; 3-methyl-2-oxopentanoate) (EC 1.2.1.25), no gene assigned. MetaNetX MNXR79602.
- 2 2-methylbutanoyl-CoA(4-) + O2 -> 2 2-methylcrotonoyl-CoA(4-) + 2 H2O in the cytoplasm. (S)-2-methylbutanoyl-CoA:oxygen 2,3-oxidoreductase (EC 1.3.8.1), encoded by ERR2221161.contigs.RAST.CDS.1003. MetaNetX MNXR79601.
- 2-Oxoglutarate + L-leucine <-> 4-methyl-2-oxopentanoate + L-glutamate in the cytoplasm. Leucine Transaminase (EC 2.6.1.42, 2.6.1.6, 2.6.1.67), encoded by ERR2221161.contigs.RAST.CDS.994. Rhea 18324; KEGG R01090; MetaNetX MNXR96229.
- 4-methyl-2-oxopentanoate + CoA + NAD+ <-> CO2 + Isovaleryl-CoA + NADH in the cytoplasm. 2-oxoisovalerate dehydrogenase (acylating; 4-methyl-2-oxopentaoate) (EC 1.2.1.25), no gene assigned. MetaNetX MNXR3955.
- (R)-2,3-Dihydroxy-3-methylpentanoate -> 3-methyl-2-oxopentanoate + H2O in the cytoplasm. Dihydroxy-acid dehydratase (2,3-dihydroxy-3-methylpentanoate) (EC 4.2.1.9), encoded by ERR2221161.contigs.RAST.CDS.2294. MetaNetX MNXR79704.
- 3-hydroxy-2-methylpropanoate + NAD+ -> 2-methyl-3-oxopropanoate + H+ + NADH in the cytoplasm. 3 hydroxyisobutyrate dehydrogenase (EC 1.1.1.31), encoded by ERR2221161.contigs.RAST.CDS.1002. MetaNetX MNXR2960.
- 3-Carboxy-2-hydroxy-4-methylpentanoate + NAD+ <-> 3-Carboxy-4-methyl-2-oxopentanoate + H+ + NADH in the cytoplasm. 3-isopropylmalate dehydrogenase (EC 1.1.1.85), encoded by ERR2221161.contigs.RAST.CDS.2293. MetaNetX MNXR3132.
- 3-Carboxy-2-hydroxy-4-methylpentanoate <-> 2-Isopropylmaleate + H2O in the cytoplasm. 3-isopropylmalate dehydratase (EC 4.2.1.33), encoded by ERR2221161.contigs.RAST.CDS.2589 or ERR2221161.contigs.RAST.CDS.2590 or (ERR2221161.contigs.RAST.CDS.2589 and ERR2221161.contigs.RAST.CDS.2590). MetaNetX MNXR3134.
- 2-Isopropylmaleate + H2O <-> 3-Carboxy-3-hydroxy-4-methylpentanoate in the cytoplasm. 2-isopropylmalate hydratase (EC 4.2.1.33), encoded by ERR2221161.contigs.RAST.CDS.2589 or ERR2221161.contigs.RAST.CDS.2590 or (ERR2221161.contigs.RAST.CDS.2589 and ERR2221161.contigs.RAST.CDS.2590). MetaNetX MNXR3133.
- (R)-2,3-Dihydroxy-3-methylbutanoate + NADP+ <-> (S)-2-Acetolactate + H+ + NADPH in the cytoplasm. ketol-acid reductoisomerase (2,3-dihydroxy-3-methylbutanoate) (EC 1.1.1.86), encoded by ERR2221161.contigs.RAST.CDS.2599 or ERR2221161.contigs.RAST.CDS.1099 or ERR2221161.contigs.RAST.CDS.1567 or ERR2221161.contigs.RAST.CDS.243. MetaNetX MNXR69294.
- (S)-2-Acetolactate + Thiamine diphosphate <-> Hydroxy ethyl Thiamin diphosphate + Pyruvate in the cytoplasm. 2-Acetolactate pyruvate-lyase (carboxylating) (EC 2.2.1.6), encoded by ERR2221161.contigs.RAST.CDS.2295 and ERR2221161.contigs.RAST.CDS.1098. MetaNetX MNXR70454.
- 2-Oxobutanoate + Hydroxy ethyl Thiamin diphosphate <-> (S)-2-Aceto-2-hydroxybutanoate + Thiamine diphosphate in the cytoplasm. (S)-2-Aceto-2-hydroxybutanoate pyruvate-lyase (carboxylating) (EC 2.2.1.6), encoded by ERR2221161.contigs.RAST.CDS.1098 and ERR2221161.contigs.RAST.CDS.2295. MetaNetX MNXR79679.
- H+ + Pyruvate + Thiamine diphosphate -> CO2 + Hydroxy ethyl Thiamin diphosphate in the cytoplasm. pyruvatethiamin diphosphate acetaldehydetransferase (EC 2.2.1.6), encoded by ERR2221161.contigs.RAST.CDS.1098 and ERR2221161.contigs.RAST.CDS.2295. MetaNetX MNXR73600.
- (S)-2-Acetolactate <-> 2-Oxo-3-hydroxyisovalerate in the cytoplasm. (S)-2-Acetolactate isomerase (EC 5.4.99.3, 1.1.1.86), encoded by ERR2221161.contigs.RAST.CDS.243 or ERR2221161.contigs.RAST.CDS.1567 or ERR2221161.contigs.RAST.CDS.1099 or ERR2221161.contigs.RAST.CDS.2599. MetaNetX MNXR74397.
- (R)-2,3-Dihydroxy-3-methylbutanoate + NADP+ <-> 2-Oxo-3-hydroxyisovalerate + H+ + NADPH in the cytoplasm. ketol-acid reductoisomerase (2,3-dihydroxy-3-methylbutanoate) (EC 1.1.1.86), encoded by ERR2221161.contigs.RAST.CDS.2599 or ERR2221161.contigs.RAST.CDS.1099 or ERR2221161.contigs.RAST.CDS.1567 or ERR2221161.contigs.RAST.CDS.243. MetaNetX MNXR74267.
- 2-methylacetoacetyl-CoA(4-) + CoA -> Acetyl-CoA + Propanoyl-CoA in the cytoplasm. 2-Methylacetyl-CoA thiolase (EC 2.3.1.16), encoded by ERR2221161.contigs.RAST.CDS.1000. MetaNetX MNXR342.

Subsystem: Valine, leucine, and isoleucine metabolism